# Protein modification > S-glutathionylation

Organism: Elaeis guineensis
Source: MapMan bin assignment (PLAZA 5.0)

Protein modification > S-glutathionylation > glutaredoxin (21):
p5.00_sc00001_p0078 p5.00_sc00001_p0525 p5.00_sc00002_p0283 p5.00_sc00005_p0231 p5.00_sc00009_p0001 p5.00_sc00017_p0268 p5.00_sc00021_p0032 p5.00_sc00032_p0146 p5.00_sc00036_p0226 p5.00_sc00036_p0227 p5.00_sc00039_p0146 p5.00_sc00057_p0031 p5.00_sc00065_p0032 p5.00_sc00181_p0004 p5.00_sc00211_p0026 p5.00_sc00211_p0027 p5.00_sc00211_p0028 p5.00_sc00213_p0034 p5.00_sc00595_p0003 p5.00_sc02332_p0002 p5.00_sc12533_p0001

Identifier: 18.8
Parent bin: Protein modification
Child terms with annotated genes: Protein modification > S-glutathionylation > glutaredoxin (21)
